Organism: Ananas comosus
Source: MapMan bin assignment (PLAZA 5.0)

Amino acid transporter (8):
Aco003343, Aco011285, Aco011322, Aco015309, LOC109708268, LOC109710868, LOC109712955, LOC109723549

Amino acid transporter (7):
- LOC109721400 (lysine histidine transporter-like 8)
- LOC109707373 (lysine histidine transporter-like 8)
- Aco008109
- Aco025743
- Aco003005
- LOC109710111 (lysine histidine transporter 1-like)
- Aco006627

Proline transporter (3):
LOC109718206, LOC109710082, LOC109723674

Amino acid transporter (2):
- Aco011939
- LOC109726089 (amino acid transporter ANT1)

Auxin transporter (3):
LOC109723015, Aco022810, LOC109719406

Gamma-aminobutyric acid transporter (3):
- LOC109717222 (probable GABA transporter 2)
- Aco030677
- Aco000206

Transporter (13):
Aco001103, Aco008175, Aco010408, Aco012111, LOC109711316, LOC109711648, LOC109717674, LOC109719233, LOC109720417, LOC109723086, LOC109725330, LOC109728049, LOC109728722

MapMan bin: Solute transport > carrier-mediated transport > APC superfamily > AAAP family
Identifier: 24.2.3.4
Parent bin: Solute transport > carrier-mediated transport > APC superfamily
Child terms with annotated genes: Solute transport > carrier-mediated transport > APC superfamily > AAAP family > amino acid transporter (AAP) (8); Solute transport > carrier-mediated transport > APC superfamily > AAAP family > amino acid transporter (LHT) (7); Solute transport > carrier-mediated transport > APC superfamily > AAAP family > proline transporter (ProT) (3); Solute transport > carrier-mediated transport > APC superfamily > AAAP family > amino acid transporter (ANT) (2); Solute transport > carrier-mediated transport > APC superfamily > AAAP family > auxin transporter (AUX/LAX) (3); Solute transport > carrier-mediated transport > APC superfamily > AAAP family > gamma-aminobutyric acid transporter (GAT) (3); Solute transport > carrier-mediated transport > APC superfamily > AAAP family > solute transporter (AAAP) (13)
